A KEGG organism pathway
Organism: Tetranychus urticae (two-spotted spider mite) (Eukaryotes > Animals > other Arthropods > Chelicerates)
Genes are placed on KEGG's reference pathway by orthology. The organism may not use every step.

## Reaction sequence 1
Step 1: Pantothenate => D-4'-Phosphopantothenate. ATP + Pantothenate <=> ADP + D-4'-Phosphopantothenate (R03018, EC 2.7.1.33). Catalysed by type II pantothenate kinase: fbl (107369176).
Step 2: D-4'-Phosphopantothenate => (R)-4'-Phosphopantothenoyl-L-cysteine. ATP + D-4'-Phosphopantothenate + L-Cysteine <=> AMP + Diphosphate + (R)-4'-Phosphopantothenoyl-L-cysteine (R04230, EC 6.3.2.51). Catalysed by phosphopantothenate---cysteine ligase (ATP): Ppcs (107366377).
Step 3: (R)-4'-Phosphopantothenoyl-L-cysteine => Pantetheine 4'-phosphate. (R)-4'-Phosphopantothenoyl-L-cysteine <=> Pantetheine 4'-phosphate + CO2 (R03269, EC 4.1.1.36). Catalysed by phosphopantothenoylcysteine decarboxylase: Uxt (107362048).
Step 4: Pantetheine 4'-phosphate <=> Dephospho-CoA. ATP + Pantetheine 4'-phosphate <=> Diphosphate + Dephospho-CoA (R03035, EC 2.7.7.3). Catalysed by phosphopantetheine adenylyltransferase / dephospho-CoA kinase: Ppat-Dpck (107366287).
Step 5: Dephospho-CoA => CoA. ATP + Dephospho-CoA <=> ADP + CoA (R00130, EC 2.7.1.24). Catalysed by phosphopantetheine adenylyltransferase / dephospho-CoA kinase: Ppat-Dpck.

## Reaction sequence 2
Step 1: Uracil <=> 5,6-Dihydrouracil. 5,6-Dihydrouracil + NADP+ <=> Uracil + NADPH + H+ (R00978, EC 1.3.1.2). Catalysed by dihydropyrimidine dehydrogenase (NADP+): su(r) (107361163).
Step 2: 5,6-Dihydrouracil => 3-Ureidopropionate. 5,6-Dihydrouracil + H2O <=> 3-Ureidopropionate (R02269, EC 3.5.2.2). Catalysed by dihydropyrimidinase: CRMP (107366387).
Step 3: 3-Ureidopropionate => beta-Alanine. 3-Ureidopropionate + H2O <=> beta-Alanine + CO2 + Ammonia (R00905, EC 3.5.1.6). Catalysed by beta-ureidopropionase: pyd3 (107372110).
Step 4: New starting compound: Thymine => (R)-5,6-Dihydrothymine. (R)-5,6-Dihydrothymine + NADP+ <=> Thymine + NADPH + H+ (R01415, EC 1.3.1.2). Catalysed by dihydropyrimidine dehydrogenase (NADP+): su(r).
Step 5: (R)-5,6-Dihydrothymine => (R)-3-Ureidoisobutyrate. (R)-5,6-Dihydrothymine + H2O <=> (R)-3-Ureidoisobutyrate (R03055, EC 3.5.2.2). Catalysed by dihydropyrimidinase: CRMP.
Step 6: (R)-3-Ureidoisobutyrate => (R)-3-Amino-2-methylpropanoate. (R)-3-Ureidoisobutyrate + H2O <=> (R)-3-Amino-2-methylpropanoate + CO2 + Ammonia (R04666, EC 3.5.1.6). Catalysed by beta-ureidopropionase: pyd3.

## Further reactions
* L-Aspartate => beta-Alanine. L-Aspartate <=> beta-Alanine + CO2 (R00489, EC 4.1.1.11). Catalysed by sulfinoalanine decarboxylase / aspartate 1-decarboxylase: 107367542.
* 3-Aminopropanal => beta-Alanine. 3-Aminopropanal + NAD+ + H2O <=> beta-Alanine + NADH + H+ (R00904, EC 1.2.1.3). Catalysed by aldehyde dehydrogenase (NAD+): 107368540, 107368714, 107368752.
* CoA + Apo-[acyl-carrier protein] => Acyl-carrier protein + Adenosine 3',5'-bisphosphate. CoA + Apo-[acyl-carrier protein] <=> Adenosine 3',5'-bisphosphate + Acyl-carrier protein (R01625, EC 2.7.8.-). Catalysed by 4'-phosphopantetheinyl transferase: 107359734.
* Pantetheine => Pantetheine 4'-phosphate. ATP + Pantetheine <=> ADP + Pantetheine 4'-phosphate (R02971, EC 2.7.1.33). Catalysed by type II pantothenate kinase: fbl.
* Pantetheine => Pantothenate. Pantetheine + H2O <=> Pantothenate + Cysteamine (R02973, EC 3.5.1.92). Catalysed by pantetheine hydrolase: 107372229.
* N-((R)-Pantothenoyl)-L-cysteine => (R)-4'-Phosphopantothenoyl-L-cysteine. ATP + N-((R)-Pantothenoyl)-L-cysteine <=> ADP + (R)-4'-Phosphopantothenoyl-L-cysteine (R04391, EC 2.7.1.33). Catalysed by type II pantothenate kinase: fbl.

Name of this pathway: Pantothenate and CoA biosynthesis - Tetranychus urticae (two-spotted spider mite)
KEGG pathway tut00770
Class: Metabolism > Metabolism of cofactors and vitamins

## Modules complete in this genome
* Pyrimidine degradation, uracil => beta-alanine, thymine => 3-aminoisobutanoate (M00046)
* Coenzyme A biosynthesis, pantothenate => CoA (M00120)
